One subsystem of EMBL GEMs Arthrobacter alpinus ERGS4 06, a genome-scale metabolic model of Arthrobacter alpinus ERGS4 06: 3 reactions and 1 gene.
The model file names no subsystems; reactions are grouped by the subsystem or pathway that their identifiers have in BiGG, VMH, KEGG or MetaCyc, so a group may be only a fragment of its pathway.

1. FMN reductase  NADPH dependent
   FMN + H+ + Nicotinamide adenine dinucleotide phosphate - reduced → Nicotinamide adenine dinucleotide phosphate + Flavin mononucleotide reduced  (cytosol)

2. Menauinol oxidase  72 protons
   4 H+ [cytosol] + 0.5 O2 [cytosol] + Menaquinol 7 [cytosol] → H2O [cytosol] + 4 H+ [extracellular space] + Menaquinone 7 [cytosol]

3. NADH dehydrogenase  Menaquinone 7  no proton
   H+ + Nicotinamide adenine dinucleotide - reduced + Menaquinone 7 → Nicotinamide adenine dinucleotide + Menaquinol 7  (cytosol)
   Genes: WP_062293949.1

Subsystem: Membrane bioenergetics